Organism: Mycobacterium intermedium. Proteins placed by automatic annotation (unreviewed entries).

Sub-pathway: D-ribose 5-phosphate from beta-D-ribopyranose
Step 2 of 2: ribokinase (EC 2.7.1.15). Genes: rbsK (BST27_12485, A0A1E3SM80)
  D-ribose + ATP = D-ribose 5-phosphate + ADP + H(+) [RHEA:13697]

Pathway: D-ribose degradation (carbohydrate metabolism) in Mycobacterium intermedium.
